Organism: Pisum sativum
Source: MapMan bin assignment (PLAZA 5.0)

Genes assigned to this bin (2):
- Psat0s6014g0040
- Psat5g074080

MapMan bin: Protein biosynthesis > ribosome biogenesis > large ribosomal subunit (LSU) > LSU proteome > component RPL40
Identifier: 17.1.2.1.43
Parent bin: Protein biosynthesis > ribosome biogenesis > large ribosomal subunit (LSU) > LSU proteome
